A pathway in Pan troglodytes.

How the pathway is wired (the order is not curated; it follows the arrows of the diagram):
1. Heparan sulfate biosynthesis -> Heparan sulfate (dashed line)
2. Heparan sulfate => (GlcA)2 (GlcN)1 (GlcNAc)1 (LIdoA)1 (S)4 (catalysed by (HPSE, HPSE2))
3. (GlcA)2 (GlcN)1 (GlcNAc)1 (LIdoA)1 (S)4 => (GlcA)2 (GlcN)1 (GlcNAc)1 (LIdoA)1 (S)3 (catalysed by IDS)
4. (GlcA)2 (GlcN)1 (GlcNAc)1 (LIdoA)1 (S)3 => (GlcA)2 (GlcN)1 (GlcNAc)1 (S)3 (catalysed by IDUA)
5. (GlcA)2 (GlcN)1 (GlcNAc)1 (S)3 => (GlcA)2 (GlcN)1 (GlcNAc)1 (S)2 (catalysed by SGSH)
6. (GlcA)2 (GlcN)1 (GlcNAc)1 (S)2 => (GlcA)2 (GlcNAc)2 (S)2 (catalysed by HGSNAT)
7. (GlcA)2 (GlcNAc)2 (S)2 => (GlcA)2 (GlcNAc)1 (S)2 (catalysed by NAGLU)
8. (GlcA)2 (GlcNAc)1 (S)2 => (GlcA)2 (GlcNAc)1 (S)1 (catalysed by GeneProduct)
9. (GlcA)2 (GlcNAc)1 (S)1 => (GlcA)1 (GlcNAc)1 (S)1 (catalysed by GUSB)
10. (GlcA)1 (GlcNAc)1 (S)1 => (GlcA)1 (GlcNAc)1 (catalysed by GNS)
11. Keratan sulfate biosynthesis -> Keratan sulfate (dashed line)
12. Keratan sulfate => (Gal)2 (GlcNAc)2 (S)3 (catalysed by GeneProduct)
13. (Gal)2 (GlcNAc)2 (S)3 => (Gal)2 (GlcNAc)2 (S)2 (catalysed by GALNS)
14. (Gal)2 (GlcNAc)2 (S)2 => (Gal)1 (GlcNAc)2 (S)2 (catalysed by GLB1)
15. (Gal)1 (GlcNAc)2 (S)2 => (Gal)1 (GlcNAc)2 (S)1 (catalysed by GNS)
16. (Gal)1 (GlcNAc)2 (S)2 => (Gal)1 (GlcNAc)1 (S)1 (catalysed by (HEXA (CELF6), HEXB))
17. (Gal)1 (GlcNAc)2 (S)1 => (Gal)1 (GlcNAc)1 (S)1 (catalysed by (HEXA (CELF6), HEXB))
18. Chondroitin sulfate biosynthesis -> Dermatan sulfate (dashed line)
19. Chondroitin sulfate biosynthesis -> Chondroitin sulfate (dashed line)
20. Dermatan sulfate => (GalNAc)2 (GlcA)1 (LIdoA)1 (S)3
21. (GalNAc)2 (GlcA)1 (LIdoA)1 (S)3 => (GalNAc)2 (GlcA)1 (LIdoA)1 (S)2 (catalysed by IDS)
22. (GalNAc)2 (GlcA)1 (LIdoA)1 (S)2 => (GalNAc)2 (GlcA)1 (S)2 (catalysed by IDUA)
23. (GalNAc)2 (GlcA)1 (S)2 => (GalNAc)2 (GlcA)1 (S)1 (catalysed by ARSB)
24. (GalNAc)2 (GlcA)1 (S)2 => (GalNAc)1 (GlcA)1 (S)1 (catalysed by HYAL4)
25. (GalNAc)2 (GlcA)1 (S)1 => (GalNAc)1 (GlcA)1 (S)1 (catalysed by HYAL4)
26. Chondroitin sulfate => (GalNAc)2 (GlcA)1 (S)2
27. hyaluronan => (GlcA)2 (GlcNAc)2 (catalysed by (HYAL2, HYAL4, HYAL1))
28. (GlcA)2 (GlcNAc)2 => (GlcA)1 (GlcNAc)2 (catalysed by GUSB)
29. (GlcA)1 (GlcNAc)2 => (GlcA)1 (GlcNAc)1 (catalysed by GeneProduct)
30. IDS -> OMIM:309900 Mucopolysaccharidosis, Type II (dashed line)
31. GALNS -> OMIM:253000 Mucopolysaccharidosis, Type IVA (dashed line)
32. GUSB -> OMIM:253220 Mucopolysaccharidosis, Type VII (dashed line)
33. IDUA -> OMIM:607014 Hurler Syndrome (dashed line)
34. GLB1 -> OMIM:230500 Gm1-Gangliosidosis, Type I; OMIM:253010 Mucopolysaccharidosis, Type IVB (dashed line)
35. SGSH -> OMIM:252900 Mucopolysaccharidosis, Type IIIA (dashed line)
36. ARSB -> OMIM:253200 Mucopolysaccharidosis, Type VI (dashed line)
37. GNS -> OMIM:252940 Mucopolysaccharidosis, Type IIID (dashed line)
38. NAGLU -> OMIM:252920 Mucopolysaccharidosis, Type IIIB (dashed line)
39. GlcAbeta is linked to GlcNAcbeta (cleaved by GUSB)
40. GlcNAcbeta is linked to GlcAbeta (cleaved by GeneProduct)
41. GlcAbeta is linked to GlcNAc (cleaved by GUSB)
42. OMIM:253220 Mucopolysaccharidosis, Type VII -> GUSB (dashed line)
43. GlcNAcbeta is linked to S (cleaved by ARSB)
44. GlcNAcbeta is linked to GlcAbeta (cleaved by HYAL4)
45. GlcAbeta is linked to GalNAc (cleaved by GUSB)
46. GalNAc is linked to S (cleaved by GALNS)
47. S is linked to Galbeta (inhibited by GALNS)
48. Galbeta is linked to GalbetaGlcNAcbeta (inhibited by GLB1)
49. GalbetaGlcNAcbeta is linked to S (inhibited by GNS)
50. GalbetaGlcNAcbeta is linked to Galbeta (inhibited by (HEXA (CELF6), HEXB))
51. Galbeta is linked to GlcNAcalpha (inhibited by GLB1)
52. GlcNAcalpha is linked to S (inhibited by GNS)
53. S is linked to IdoAbeta (inhibited by IDS)
54. IdoAbeta is linked to GlcNalpha (cleaved by IDUA)
55. GlcNalpha is linked to GlcAbeta (cleaved by NAGLU)
56. GlcAbeta is linked to GlcNAcalpha (cleaved by GUSB)
57. GlcNAcalpha is linked to GlcAalpha (cleaved by NAGLU)
58. S is linked to GlcNalpha (cleaved by SGSH)
59. S is linked to GlcAbeta
60. S is linked to GlcNAcalpha (cleaved by GNS)
61. IdoAbeta is linked to S (cleaved by IDS)
62. IdoAbeta is linked to GalNAcbeta (cleaved by IDUA)
63. GalNAcbeta is linked to S (cleaved by ARSB)
64. GalNAcbeta is linked to GlcAbeta (cleaved by HYAL4)

Members (17): GNS, HPSE, GUSB, ARSB, IDUA, CELF6, HYAL2, SGSH, IDS, GALNS, HPSE2, HYAL4, GLB1, HYAL1, HGSNAT, NAGLU, HEXB

Compounds: Dermatan sulfate, Keratan sulfate, hyaluronan, (GalNAc)1 (GlcA)1 (S)1, (GlcA)1 (GlcNAc)2, (GlcA)2 (GlcNAc)2, Heparan sulfate, (GalNAc)2 (GlcA)1 (LIdoA)1 (S)3, (GlcA)1 (GlcNAc)1, (GlcA)2 (GlcN)1 (GlcNAc)1 (LIdoA)1 (S)4, (GlcA)1 (GlcNAc)1 (S)1, (GalNAc)2 (GlcA)1 (S)2, (GalNAc)2 (GlcA)1 (LIdoA)1 (S)2, (GlcA)2 (GlcN)1 (GlcNAc)1 (LIdoA)1 (S)3, (GalNAc)2 (GlcA)1 (S)1, (GlcA)2 (GlcNAc)1 (S)1, Chondroitin sulfate, (GlcA)2 (GlcN)1 (GlcNAc)1 (S)3, (GlcA)2 (GlcN)1 (GlcNAc)1 (S)2, (GlcA)2 (GlcNAc)2 (S)2, (GlcA)2 (GlcNAc)1 (S)2, (Gal)2 (GlcNAc)2 (S)3, (Gal)2 (GlcNAc)2 (S)2, (Gal)1 (GlcNAc)2 (S)2, (Gal)1 (GlcNAc)2 (S)1, (Gal)1 (GlcNAc)1 (S)1

Pathway name: Glycosaminoglycan degradation
Pan troglodytes pathway, WikiPathways WP4815
This pathway was inferred from Homo sapiens pathway WP4815.gpml (WP4815_r141835) with a 93.0% conversion rate.
Classified as: mucopolysaccharidosis type IIIB; mucopolysaccharidosis VI; mucopolysaccharidosis Ih; mucopolysaccharidosis II; mucopolysaccharidosis III; mucopolysaccharidosis IV; mucopolysaccharidosis I; classic metabolic pathway; mucopolysaccharidosis; glycosaminoglycan degradation pathway

Taken from KEGG: Glycosaminoglycan degradation - Homo sapiens (human).

Some genes such as NAGZ could not be found, these have been left on the diagram as unannotated GeneProducts.

Linked with a dotted arrow to the GeneProduct nodes are diseases caused by mutation in the respective gene.

Diagram labels: Hyaluronan; Chondroitin sulfate; Heparan sulfate; Keratan sulfate; Dermatan sulfate
References:
- Ghiselli G et al. (2016) Drugs affecting glycosaminoglycan metabolism. Drug Discov Today. PMID 27217160
- Glycosaminoglycan degradation - Homo sapiens (human) KEGG. KEGG Pathway hsa00531